A KEGG organism pathway
Organism: Jeotgalibaca dankookensis (Prokaryotes > Bacteria > Bacilli > Jeotgalibaca)
Derived from the reference map by orthology, which does not show that the pathway is active here.

## Reactions
Carbamoyl phosphate => Carbamate. ATP + Carbamate <=> ADP + Carbamoyl phosphate (R01395, EC 2.7.2.2). Catalysed by carbamate kinase: arcC1 (BW727_101519).
L-Glutamate <=> Ammonia. L-Glutamate + NADP+ + H2O <=> 2-Oxoglutarate + Ammonia + NADPH + H+ (R00248, EC 1.4.1.4). Catalysed by glutamate dehydrogenase (NADP+): gdh (BW727_100506).
CO2 => HCO3-. HCO3- + H+ <=> CO2 + H2O (R10092, EC 4.2.1.1). Catalysed by carbonic anhydrase: mtcA2 (BW727_101255).

This pathway is Nitrogen metabolism - Jeotgalibaca dankookensis.
KEGG pathway jda00910
Class: Metabolism > Energy metabolism
